# Selenocompound metabolism - Oncorhynchus kisutch (coho salmon)
KEGG pathway oki00450
Organism: Oncorhynchus kisutch (coho salmon) (Eukaryotes > Animals > Fishes > other Teleostei)
Genes are placed on KEGG's reference pathway by orthology. The organism may not use every step.
Class: Metabolism > Metabolism of other amino acids

Reactions:
  L-Selenocysteine => L-Alanine + Hydrogen selenide. L-Selenocysteine + Reduced acceptor <=> Hydrogen selenide + L-Alanine + Acceptor (R03599, EC 4.4.1.16). Catalysed by selenocysteine lyase: scly (109879895).
  Hydrogen selenide => Selenophosphoric acid. ATP + Hydrogen selenide + H2O <=> AMP + Selenophosphoric acid + Orthophosphate (R03595, EC 2.7.9.3). Catalysed by selenide, water dikinase: 109867452, 109881205, sephs1 (109889421).
  O-Phosphoseryl-tRNA(Sec) + Selenophosphoric acid => L-Selenocysteinyl-tRNA(Sec). O-Phosphoseryl-tRNA(Sec) + Selenophosphoric acid + H2O <=> L-Selenocysteinyl-tRNA(Sec) + 2 Orthophosphate (R08224, EC 2.9.1.2). Catalysed by O-phospho-L-seryl-tRNASec:L-selenocysteinyl-tRNA synthase: sepsecs (109896839).
  Selenate => Adenylyl selenate. ATP + Selenate <=> Diphosphate + Adenylyl selenate (R04929, EC 2.7.7.4). Catalysed by 3'-phosphoadenosine 5'-phosphosulfate synthase: papss2b (109865355), 109876809, 109877296, 109889948.
  Se-Methyl-L-selenocysteine => Methaneselenol. Se-Methyl-L-selenocysteine + H2O <=> Pyruvate + Ammonia + Methaneselenol (R09366, EC 4.4.1.1, 4.4.1.13). Catalysed by kynurenine---oxoglutarate transaminase / cysteine-S-conjugate beta-lyase / glutamine---phenylpyruvate transaminase: kyat1 (109868389), kyat3.2 (109879564); cystathionine gamma-lyase: 109889160, 109902409.
  Se-Methyl-L-selenocysteine => Methylselenopyruvate. Se-Methyl-L-selenocysteine + 4-Methylthio-2-oxobutanoic acid <=> Methylselenopyruvate + L-Methionine (R09373, EC 2.6.1.-). Catalysed by kynurenine---oxoglutarate transaminase / cysteine-S-conjugate beta-lyase / glutamine---phenylpyruvate transaminase: kyat1, kyat3.2.
  L-Selenocystathionine => Selenohomocysteine. L-Selenocystathionine + H2O <=> Selenohomocysteine + Ammonia + Pyruvate (R04941, EC 4.4.1.13). Catalysed by kynurenine---oxoglutarate transaminase / cysteine-S-conjugate beta-lyase / glutamine---phenylpyruvate transaminase: kyat1, kyat3.2.
  Selenohomocysteine => L-Selenomethionine. Selenohomocysteine + 5-Methyltetrahydropteroyltri-L-glutamate <=> L-Selenomethionine + Tetrahydropteroyltri-L-glutamate (R09365, EC 2.1.1.13). Catalysed by 5-methyltetrahydrofolate--homocysteine methyltransferase: 109885516, 109886805.
  L-Selenomethionine => Methaneselenol. L-Selenomethionine + H2O <=> Methaneselenol + Ammonia + 2-Oxobutanoate (R04770, EC 4.4.1.1). Catalysed by cystathionine gamma-lyase: 109889160, 109902409.
  L-Selenomethionine => Selenomethionyl-tRNA(Met). ATP + L-Selenomethionine + tRNA(Met) <=> AMP + Diphosphate + Selenomethionyl-tRNA(Met) (R04773, EC 6.1.1.10). Catalysed by methionyl-tRNA synthetase: mars2 (109864898), mars1 (109883828).
  Selenite => Hydrogen selenide. Hydrogen selenide + 3 NADP+ + 3 H2O <=> Selenite + 3 NADPH + 5 H+ (R03596, EC 1.8.1.9). Catalysed by thioredoxin reductase (NADPH): txnrd2.2 (109881861), 109891395, 109891662.
  L-Seryl-tRNA(Sec) => O-Phosphoseryl-tRNA(Sec). L-Seryl-tRNA(Sec) + ATP <=> O-Phosphoseryl-tRNA(Sec) + ADP (R08223, EC 2.7.1.164). Catalysed by O-phosphoseryl-tRNA(Sec) kinase: 109881873, 109886755.
  Methylselenic acid => Methaneselenol. 2 NADPH + 2 H+ + Methylselenic acid <=> 2 NADP+ + 2 H2O + Methaneselenol (R09372, EC 1.8.1.9). Catalysed by thioredoxin reductase (NADPH): txnrd2.2, 109891395, 109891662.

Compounds on the reference map, across all species:
Protein; L-Alanine; Hydrogen selenide; Dimethyl selenide; Selenophosphoric acid; L-Selenomethionine; Selenomethionyl-tRNA(Met); Selenite; Adenylyl selenate; L-Selenocysteine; Se-Methyl-L-selenocysteine; Se-Methylselenomethionine; gamma-Glutamyl-Se-methylselenocysteine; Selenate; Selenohomocysteine; L-Selenocystathionine; Methaneselenol; L-Seryl-tRNA(Sec); L-Selenocysteinyl-tRNA(Sec); O-Phosphoseryl-tRNA(Sec); Selenodiglutathione; Glutathioselenol; Trimethylselenonium; 1-Methylseleno-N-acetyl-D-galactosamine; Methylselenic acid; Methylselenopyruvate; Methylselenocysteine Se-oxide
